Pathway: Pyrimidine metabolism - Methanosarcina vacuolata
KEGG pathway mvc00240
Organism: Methanosarcina vacuolata (Prokaryotes > Archaea > Methanobacteriota > Methanosarcina)
The steps and any description are KEGG's general ones. This genome's genes are matched to them by orthology.
Class: Metabolism > Nucleotide metabolism

De novo pyrimidine biosynthesis, glutamine (+ PRPP) => UMP (module M00051, complete in this genome)
1) L-Glutamine => Carbamoyl phosphate. 2 ATP + L-Glutamine + HCO3- + H2O <=> 2 ADP + Orthophosphate + L-Glutamate + Carbamoyl phosphate (R00575, EC 6.3.5.5). Catalysed by carbamoyl-phosphate synthase large subunit: MSVAZ_0702; carbamoyl-phosphate synthase small subunit: MSVAZ_0701.
2) Carbamoyl phosphate => N-Carbamoyl-L-aspartate. Carbamoyl phosphate + L-Aspartate <=> Orthophosphate + N-Carbamoyl-L-aspartate (R01397, EC 2.1.3.2). Catalysed by aspartate carbamoyltransferase catalytic subunit: MSVAZ_0105; aspartate carbamoyltransferase regulatory subunit: MSVAZ_0106.
3) N-Carbamoyl-L-aspartate <=> (S)-Dihydroorotate. (S)-Dihydroorotate + H2O <=> N-Carbamoyl-L-aspartate (R01993, EC 3.5.2.3). Catalysed by dihydroorotase: MSVAZ_2661.
4) (S)-Dihydroorotate <=> Orotate. (S)-Dihydroorotate + NAD+ <=> Orotate + H+ + NADH (R01869, EC 1.3.1.14). Catalysed by dihydroorotate dehydrogenase electron transfer subunit: MSVAZ_0551; dihydroorotate dehydrogenase (NAD+) catalytic subunit: MSVAZ_0552.
5) Orotate + 5-Phospho-alpha-D-ribose 1-diphosphate <=> Orotidine 5'-phosphate. Orotidine 5'-phosphate + Diphosphate <=> Orotate + 5-Phospho-alpha-D-ribose 1-diphosphate (R01870, EC 2.4.2.10). Catalysed by orotate phosphoribosyltransferase: MSVAZ_2284.
6) Orotidine 5'-phosphate => UMP. Orotidine 5'-phosphate <=> UMP + CO2 (R00965, EC 4.1.1.23). Catalysed by orotidine-5'-phosphate decarboxylase: MSVAZ_0775.

Pyrimidine ribonucleotide biosynthesis, UMP => UDP/UTP,CDP/CTP (module M00052, complete in this genome)
1) UMP <=> UDP. ATP + UMP <=> ADP + UDP (R00158, EC 2.7.4.22). Catalysed by uridylate kinase: MSVAZ_0365.
2) UDP <=> UTP. ATP + UDP <=> ADP + UTP (R00156, EC 2.7.4.6). Catalysed by nucleoside-diphosphate kinase: MSVAZ_1938.
3) UTP => CTP. ATP + UTP + Ammonia <=> ADP + Orthophosphate + CTP (R00571, EC 6.3.4.2). Catalysed by CTP synthase: MSVAZ_2287. Alternatively: ATP + UTP + L-Glutamine + H2O <=> ADP + Orthophosphate + CTP + L-Glutamate (R00573, EC 6.3.4.2). Catalysed by CTP synthase: MSVAZ_2287.
4) CTP <=> CDP. ATP + CDP <=> ADP + CTP (R00570, EC 2.7.4.6). Catalysed by nucleoside-diphosphate kinase: MSVAZ_1938.

Pyrimidine deoxyribonucleotide biosynthesis, UDP => dTTP (module M00938, partly present)
1) UDP => dUDP. dUDP + Thioredoxin disulfide + H2O <=> Thioredoxin + UDP (R02018, EC 1.17.4.1). Catalysed by ribonucleoside-diphosphate reductase alpha chain: MSVAZ_2198.
2) dUDP <=> dUTP. ATP + dUDP <=> ADP + dUTP (R02331, EC 2.7.4.6). Catalysed by nucleoside-diphosphate kinase: MSVAZ_1938.
3) dUTP => dUMP. dUTP + H2O <=> dUMP + Diphosphate (R02100, EC 3.6.1.23). Catalysed by dUTP diphosphatase: MSVAZ_0310.
4) dUMP => dTMP. dUMP + 5,10-Methylenetetrahydrofolate <=> Dihydrofolate + dTMP (R02101, EC 2.1.1.45). Catalysed by thymidylate synthase: MSVAZ_3410.
5) dTMP => dTDP. ATP + dTMP <=> ADP + dTDP (R02094, EC 2.7.4.9). Catalysed by dTMP kinase: MSVAZ_0173.
6) dTDP <=> dTTP. ATP + dTDP <=> ADP + dTTP (R02093, EC 2.7.4.6). Catalysed by nucleoside-diphosphate kinase: MSVAZ_1938.

Deoxyribonucleotide biosynthesis, ADP/GDP/CDP/UDP => dATP/dGTP/dCTP/dUTP (module M00053, partly present)
1) ADP => dADP. dADP + Thioredoxin disulfide + H2O <=> Thioredoxin + ADP (R02017, EC 1.17.4.1). Catalysed by ribonucleoside-diphosphate reductase alpha chain: MSVAZ_2198.
2) dADP => dATP. ATP + dADP <=> ADP + dATP (R01137, EC 2.7.4.6). Catalysed by nucleoside-diphosphate kinase: MSVAZ_1938.
3) New starting compound: GDP => dGDP. dGDP + Thioredoxin disulfide + H2O <=> GDP + Thioredoxin (R02019, EC 1.17.4.1). Catalysed by ribonucleoside-diphosphate reductase alpha chain: MSVAZ_2198.
4) dGDP => dGTP. ATP + dGDP <=> ADP + dGTP (R01857, EC 2.7.4.6). Catalysed by nucleoside-diphosphate kinase: MSVAZ_1938.
5) New starting compound: CDP => dCDP. dCDP + Thioredoxin disulfide + H2O <=> Thioredoxin + CDP (R02024, EC 1.17.4.1). Catalysed by ribonucleoside-diphosphate reductase alpha chain: MSVAZ_2198.
6) dCDP <=> dCTP. ATP + dCDP <=> ADP + dCTP (R02326, EC 2.7.4.6). Catalysed by nucleoside-diphosphate kinase: MSVAZ_1938.
7) New starting compound: UDP => dUDP. Reaction R02018 (MSVAZ_2198), as in step 1 of module M00938.
8) dUDP <=> dUTP. Reaction R02331 (MSVAZ_1938), as in step 2 of module M00938.

Further reactions
* UMP => Uridine. UMP + H2O <=> Uridine + Orthophosphate (R00963, EC 3.1.3.5). Catalysed by 5'-nucleotidase: MSVAZ_2088; 5'/3'-nucleotidase: MSVAZ_3495.
* UMP => Uracil. UMP + Orthophosphate <=> Uracil + D-Ribose 1,5-bisphosphate (R10838, EC 2.4.2.57). Catalysed by AMP phosphorylase: MSVAZ_1622.
* dUMP => dUDP. ATP + dUMP <=> ADP + dUDP (R02098, EC 2.7.4.9). Catalysed by dTMP kinase: MSVAZ_0173.
* dUMP => Deoxyuridine. dUMP + H2O <=> Deoxyuridine + Orthophosphate (R02102, EC 3.1.3.5). Catalysed by 5'-nucleotidase: MSVAZ_2088; 5'/3'-nucleotidase: MSVAZ_3495.
* dTMP => Thymidine. dTMP + H2O <=> Thymidine + Orthophosphate (R01569, EC 3.1.3.5). Catalysed by 5'-nucleotidase: MSVAZ_2088; 5'/3'-nucleotidase: MSVAZ_3495.
* dTTP => dTMP. dTTP + H2O <=> dTMP + Diphosphate (R11323, EC 3.6.1.-). Catalysed by nucleoside triphosphate pyrophosphatase: MSVAZ_2534.
* UTP => UMP. UTP + H2O <=> UMP + Diphosphate (R00662, EC 3.6.1.-). Catalysed by nucleoside triphosphate pyrophosphatase: MSVAZ_2534.
* UTP => dUTP. UTP + Formate <=> dUTP + CO2 + H2O (R11635, EC 1.1.98.6). Catalysed by ribonucleoside-triphosphate reductase (formate): MSVAZ_3469.
* CTP => CMP. CTP + H2O <=> CMP + Diphosphate (R00515, EC 3.6.1.-). Catalysed by nucleoside triphosphate pyrophosphatase: MSVAZ_2534.
* Cytosine => Uracil. Cytosine + H2O <=> Uracil + Ammonia (R00974, EC 3.5.4.1). Catalysed by cytosine/creatinine deaminase: MSVAZ_2795.
* Cytidine => CMP. ATP + Cytidine <=> ADP + CMP (R00513, EC 2.7.1.213). Catalysed by nucleoside kinase: MSVAZ_1777.
* CMP => Cytidine. CMP + H2O <=> Cytidine + Orthophosphate (R00511, EC 3.1.3.5). Catalysed by 5'-nucleotidase: MSVAZ_2088; 5'/3'-nucleotidase: MSVAZ_3495.
* CMP <=> CDP. ATP + CMP <=> ADP + CDP (R00512, EC 2.7.4.25). Catalysed by CMP/dCMP kinase: MSVAZ_0868.
* CMP => Cytosine. CMP + Orthophosphate <=> Cytosine + D-Ribose 1,5-bisphosphate (R10837, EC 2.4.2.57). Catalysed by AMP phosphorylase: MSVAZ_1622.
* dCMP => dUMP. dCMP + H2O <=> dUMP + Ammonia (R01663, EC 3.5.4.12). Catalysed by dCMP deaminase: MSVAZ_3372.
* dCMP => Deoxycytidine. dCMP + H2O <=> Deoxycytidine + Orthophosphate (R01664, EC 3.1.3.5). Catalysed by 5'-nucleotidase: MSVAZ_2088; 5'/3'-nucleotidase: MSVAZ_3495.
* dCMP <=> dCDP. ATP + dCMP <=> ADP + dCDP (R01665, EC 2.7.4.25). Catalysed by CMP/dCMP kinase: MSVAZ_0868.
* 2'-Deoxy-5-hydroxymethylcytidine-5'-diphosphate => 2'-Deoxy-5-hydroxymethylcytidine-5'-triphosphate. 2'-Deoxy-5-hydroxymethylcytidine-5'-diphosphate + ATP <=> 2'-Deoxy-5-hydroxymethylcytidine-5'-triphosphate + ADP (R00139, EC 2.7.4.6). Catalysed by nucleoside-diphosphate kinase: MSVAZ_1938.
* CTP => dCTP. CTP + Formate <=> dCTP + CO2 + H2O (R11636, EC 1.1.98.6). Catalysed by ribonucleoside-triphosphate reductase (formate): MSVAZ_3469.
* 5-Methylcytosine => Thymine. 5-Methylcytosine + H2O <=> Thymine + Ammonia (R01411, EC 3.5.4.1). Catalysed by cytosine/creatinine deaminase: MSVAZ_2795.
* 3'-UMP => Uridine. 3'-UMP + H2O <=> Uridine + Orthophosphate (R01877, EC 3.1.3.6). Catalysed by 5'/3'-nucleotidase: MSVAZ_3495.
* 3'-CMP => Cytidine. 3'-CMP + H2O <=> Cytidine + Orthophosphate (R02370, EC 3.1.3.6). Catalysed by 5'/3'-nucleotidase: MSVAZ_3495.

Compounds on the reference map, across all species
UDP; DNA; RNA; CMP; CTP; L-Glutamine; UTP; Urea; beta-Alanine; UMP; Uracil; CDP; 5-Phospho-alpha-D-ribose 1-diphosphate; Carbamoyl phosphate; Thymine; Thymidine; 3-Oxopropanoate; dCMP; Orotate; Uridine; (S)-Dihydroorotate; dTDP; dTMP; dUMP; Cytosine; Malonate; 5,6-Dihydrouracil; N-Carbamoyl-L-aspartate; dCTP; dTTP; dUTP; Cytidine; Deoxyuridine; 2-Deoxy-D-ribose 1-phosphate; dCDP; Barbiturate; Deoxycytidine; 3',5'-Cyclic CMP; 3-Hydroxypropanoate; Orotidine 5'-phosphate; Pseudouridine 5'-phosphate; (R)-3-Amino-2-methylpropanoate; dUDP; 3'-UMP; Carbamate; Pseudouridine; Methylmalonate; 2',3'-Cyclic CMP; 2',3'-Cyclic UMP; 5-Methylcytosine; 3-Ureidopropionate; 5-Hydroxymethyldeoxycytidylate; 5-Methylbarbiturate; 3'-CMP; P1,P4-Bis(5'-uridyl) tetraphosphate; 2'-Deoxy-5-hydroxymethylcytidine-5'-diphosphate; 2'-Deoxy-5-hydroxymethylcytidine-5'-triphosphate; 3-Oxo-3-ureidopropanoate; (Z)-3-Ureidoacrylate peracid; (Z)-3-Peroxyaminoacrylate; Aminoacrylate; Ureidoacrylate; 3-Oxo-3-ureidoisobutyrate; (R)-5,6-Dihydrothymine; (R)-3-Ureidoisobutyrate; 3',5'-Cyclic UMP

Modules complete in this genome
* De novo pyrimidine biosynthesis, glutamine (+ PRPP) => UMP (M00051)
* Pyrimidine ribonucleotide biosynthesis, UMP => UDP/UTP,CDP/CTP (M00052)
* Pentose bisphosphate pathway (nucleoside degradation), archaea, nucleoside/NMP => 3-PGA/glycerone phosphate (M00968)

Related pathways
* Pentose phosphate pathway; Arginine biosynthesis; Alanine, aspartate and glutamate metabolism; Valine, leucine and isoleucine degradation; beta-Alanine metabolism
